Folate biosynthesis - Delftia lacustris
KEGG pathway dla00790
Organism: Delftia lacustris (Prokaryotes > Bacteria > Betaproteobacteria > Delftia)
Genes are placed on KEGG's reference pathway by orthology. The organism may not use every step.
Class: Metabolism > Metabolism of cofactors and vitamins

Tetrahydrofolate biosynthesis, GTP => THF (module M00126, complete in this genome):
Step 1: GTP => Formamidopyrimidine nucleoside triphosphate. GTP + H2O <=> Formamidopyrimidine nucleoside triphosphate (R00428, EC 3.5.4.16). Catalysed by GTP cyclohydrolase IA: I6G47_28490; GTP cyclohydrolase IB: I6G47_05875, I6G47_26150.
Step 2: Formamidopyrimidine nucleoside triphosphate => 2,5-Diaminopyrimidine nucleoside triphosphate. Formamidopyrimidine nucleoside triphosphate + H2O <=> 2,5-Diaminopyrimidine nucleoside triphosphate + Formate (R05046, EC 3.5.4.16). Catalysed by GTP cyclohydrolase IA: I6G47_28490; GTP cyclohydrolase IB: I6G47_05875, I6G47_26150.
Step 3: 2,5-Diaminopyrimidine nucleoside triphosphate <=> 2,5-Diamino-6-(5'-triphosphoryl-3',4'-trihydroxy-2'-oxopentyl)-amino-4-oxopyrimidine (R05048, EC 3.5.4.16). Catalysed by GTP cyclohydrolase IA: I6G47_28490; GTP cyclohydrolase IB: I6G47_05875, I6G47_26150.
Step 4: 2,5-Diamino-6-(5'-triphosphoryl-3',4'-trihydroxy-2'-oxopentyl)-amino-4-oxopyrimidine => 7,8-Dihydroneopterin 3'-triphosphate. 7,8-Dihydroneopterin 3'-triphosphate + H2O <=> 2,5-Diamino-6-(5'-triphosphoryl-3',4'-trihydroxy-2'-oxopentyl)-amino-4-oxopyrimidine (R04639, EC 3.5.4.16). Catalysed by GTP cyclohydrolase IA: I6G47_28490; GTP cyclohydrolase IB: I6G47_05875, I6G47_26150.
Step 5: 7,8-Dihydroneopterin 3'-triphosphate => Dihydroneopterin phosphate. 7,8-Dihydroneopterin 3'-triphosphate + H2O <=> Dihydroneopterin phosphate + Diphosphate (R04638, EC 3.6.1.67). Catalysed by dihydroneopterin triphosphate diphosphatase: nudB (I6G47_28480).
Step 6: Dihydroneopterin phosphate => 7,8-Dihydroneopterin. Reaction R04621. No gene is listed for this step.
Alternative to steps 5-6: 7,8-Dihydroneopterin 3'-triphosphate => 7,8-Dihydroneopterin. 7,8-Dihydroneopterin 3'-triphosphate + 3 H2O <=> 7,8-Dihydroneopterin + 3 Orthophosphate (R04620, EC 3.1.3.1). Catalysed by alkaline phosphatase: I6G47_27920, I6G47_27925; alkaline phosphatase D: I6G47_03955, I6G47_30875.
Step 7: 7,8-Dihydroneopterin => 6-(Hydroxymethyl)-7,8-dihydropterin. 7,8-Dihydroneopterin <=> Glycolaldehyde + 6-(Hydroxymethyl)-7,8-dihydropterin (R03504, EC 4.1.2.25). Catalysed by 7,8-dihydroneopterin aldolase/epimerase/oxygenase: I6G47_18300.
Step 8: 6-(Hydroxymethyl)-7,8-dihydropterin => 6-Hydroxymethyl-7,8-dihydropterin diphosphate. ATP + 6-(Hydroxymethyl)-7,8-dihydropterin <=> AMP + 6-Hydroxymethyl-7,8-dihydropterin diphosphate (R03503, EC 2.7.6.3). Catalysed by 2-amino-4-hydroxy-6-hydroxymethyldihydropteridine diphosphokinase: folK (I6G47_13590).
Step 9: From the product of step 7: 6-(Hydroxymethyl)-7,8-dihydropterin => Dihydropteroate. 6-(Hydroxymethyl)-7,8-dihydropterin + 4-Aminobenzoate <=> Dihydropteroate + H2O (R03066, EC 2.5.1.15). Catalysed by dihydropteroate synthase: folP (I6G47_31455).
Step 10: From the product of step 8: 6-Hydroxymethyl-7,8-dihydropterin diphosphate => Dihydropteroate. 6-Hydroxymethyl-7,8-dihydropterin diphosphate + 4-Aminobenzoate <=> Diphosphate + Dihydropteroate (R03067, EC 2.5.1.15). Catalysed by dihydropteroate synthase: folP.
Step 11: Dihydropteroate => Dihydrofolate. ATP + Dihydropteroate + L-Glutamate <=> ADP + Orthophosphate + Dihydrofolate (R02237, EC 6.3.2.12, 6.3.2.17). Catalysed by dihydrofolate synthase / folylpolyglutamate synthase: folC (I6G47_00285).
Step 12: Dihydrofolate <=> Tetrahydrofolate. Tetrahydrofolate + NAD+ <=> Dihydrofolate + NADH + H+ (R00936, EC 1.5.1.3). Catalysed by dihydrofolate reductase: I6G47_31200. Alternatively: Tetrahydrofolate + NADP+ <=> Dihydrofolate + NADPH + H+ (R00939, EC 1.5.1.3). Catalysed by dihydrofolate reductase: I6G47_31200.

PreQ1 biosynthesis, GTP => 7-Aminomethyl-7-deazaguanine (module M00988, complete in this genome):
Step 1: GTP => Formamidopyrimidine nucleoside triphosphate. Reaction R00428 (I6G47_28490, I6G47_05875, I6G47_26150), as in step 1 of module M00126.
Step 2: Formamidopyrimidine nucleoside triphosphate => 2,5-Diaminopyrimidine nucleoside triphosphate. Reaction R05046 (I6G47_28490, I6G47_05875, I6G47_26150), as in step 2 of module M00126.
Step 3: 2,5-Diaminopyrimidine nucleoside triphosphate => 2,5-Diamino-6-(5'-triphosphoryl-3',4'-trihydroxy-2'-oxopentyl)-amino-4-oxopyrimidine. Reaction R05048 (I6G47_28490, I6G47_05875, I6G47_26150), as in step 3 of module M00126.
Step 4: 2,5-Diamino-6-(5'-triphosphoryl-3',4'-trihydroxy-2'-oxopentyl)-amino-4-oxopyrimidine => 7,8-Dihydroneopterin 3'-triphosphate. Reaction R04639 (I6G47_28490, I6G47_05875, I6G47_26150), as in step 4 of module M00126.
Step 5: 7,8-Dihydroneopterin 3'-triphosphate => 6-Carboxy-5,6,7,8-tetrahydropterin. 7,8-Dihydroneopterin 3'-triphosphate + H2O <=> 6-Carboxy-5,6,7,8-tetrahydropterin + Acetaldehyde + Triphosphate (R09959, EC 4.1.2.50). Catalysed by 6-pyruvoyltetrahydropterin/6-carboxytetrahydropterin synthase: I6G47_15100.
Step 6: 6-Carboxy-5,6,7,8-tetrahydropterin => 7-Carboxy-7-carbaguanine. 6-Carboxy-5,6,7,8-tetrahydropterin <=> 7-Carboxy-7-carbaguanine + Ammonia (R10002, EC 4.3.99.3). Catalysed by 7-carboxy-7-deazaguanine synthase: queE (I6G47_15095).
Step 7: 7-Carboxy-7-carbaguanine => 7-Cyano-7-carbaguanine. 2 ATP + Ammonia + 7-Carboxy-7-carbaguanine <=> 2 AMP + 2 Diphosphate + 7-Cyano-7-carbaguanine (R09978, EC 6.3.4.20). Catalysed by 7-cyano-7-deazaguanine synthase: queC (I6G47_18250).
Step 8: 7-Cyano-7-carbaguanine => 7-Aminomethyl-7-carbaguanine. 7-Aminomethyl-7-carbaguanine + 2 NADP+ <=> 7-Cyano-7-carbaguanine + 2 NADPH + 2 H+ (R07605, EC 1.7.1.13). Catalysed by 7-cyano-7-deazaguanine reductase: queF (I6G47_29595).

Molybdenum cofactor biosynthesis, GTP => molybdenum cofactor (module M00880, complete in this genome):
Step 1: GTP => (8S)-3',8-Cyclo-7,8-dihydroguanosine 5'-triphosphate. GTP + S-Adenosyl-L-methionine + Reduced acceptor <=> (8S)-3',8-Cyclo-7,8-dihydroguanosine 5'-triphosphate + 5'-Deoxyadenosine + L-Methionine + Acceptor (R09394, EC 4.1.99.22). Catalysed by GTP 3',8-cyclase: moaA (I6G47_31655).
Step 2: (8S)-3',8-Cyclo-7,8-dihydroguanosine 5'-triphosphate => Precursor Z. (8S)-3',8-Cyclo-7,8-dihydroguanosine 5'-triphosphate + H2O <=> Precursor Z + Diphosphate (R11372, EC 4.6.1.17). Catalysed by cyclic pyranopterin monophosphate synthase: moaC (I6G47_20315).
Step 3: Precursor Z => Molybdopterin. Precursor Z + 2 Thiocarboxy-[sulfur-carrier protein] <=> Molybdopterin + 2 Sulfur-carrier protein (R09395, EC 2.8.1.12). Catalysed by molybdopterin synthase catalytic subunit: moaE (I6G47_29970).
Step 4: Molybdopterin => Adenylated molybdopterin. ATP + Molybdopterin <=> Diphosphate + Adenylated molybdopterin (R09726, EC 2.7.7.75). Catalysed by molybdopterin adenylyltransferase: mog (I6G47_12540).
Step 5: Adenylated molybdopterin => Molybdoenzyme molybdenum cofactor. Adenylated molybdopterin + Molybdate <=> Molybdoenzyme molybdenum cofactor + AMP + H2O (R09735, EC 2.10.1.1). Catalysed by molybdopterin molybdotransferase: I6G47_29940, I6G47_31645.

Further reactions:
GTP => 2,5-Diamino-6-(5-phospho-D-ribosylamino)pyrimidin-4(3H)-one. GTP + 4 H2O <=> Formate + 2,5-Diamino-6-(5-phospho-D-ribosylamino)pyrimidin-4(3H)-one + 2 Orthophosphate (R00425, EC 3.5.4.25). Catalysed by 3,4-dihydroxy 2-butanone 4-phosphate synthase / GTP cyclohydrolase II: I6G47_11875.
7,8-Dihydroneopterin 3'-triphosphate => 6-Pyruvoyltetrahydropterin. 7,8-Dihydroneopterin 3'-triphosphate <=> 6-Pyruvoyltetrahydropterin + Triphosphate (R04286, EC 4.2.3.12). Catalysed by 6-pyruvoyltetrahydropterin/6-carboxytetrahydropterin synthase: I6G47_15100.
7,8-Dihydroneopterin => 7,8-Dihydroxanthopterin. 7,8-Dihydroneopterin + Oxygen <=> 7,8-Dihydroxanthopterin + Formate + Glycolaldehyde (R11037, EC 1.13.11.81). Catalysed by 7,8-dihydroneopterin aldolase/epimerase/oxygenase: I6G47_18300.
7,8-Dihydroneopterin <=> 7,8-Dihydromonapterin (R11073, EC 5.1.99.8). Catalysed by 7,8-dihydroneopterin aldolase/epimerase/oxygenase: I6G47_18300.
Dihydrofolate <=> Folate. Dihydrofolate + NAD+ <=> Folate + NADH + H+ (R02235, EC 1.5.1.3). Catalysed by dihydrofolate reductase: I6G47_31200.
Folate => Tetrahydrofolate. Tetrahydrofolate + 2 NAD+ <=> Folate + 2 NADH + 2 H+ (R00937, EC 1.5.1.3). Catalysed by dihydrofolate reductase: I6G47_31200.
Tetrahydrofolate <=> THF-L-glutamate. ATP + Tetrahydrofolate + L-Glutamate <=> ADP + Orthophosphate + THF-L-glutamate (R00942, EC 6.3.2.17). Catalysed by dihydrofolate synthase / folylpolyglutamate synthase: folC.
Folate => Tetrahydrofolate. Tetrahydrofolate + 2 NADP+ <=> Folate + 2 NADPH + 2 H+ (R00940, EC 1.5.1.3). Catalysed by dihydrofolate reductase: I6G47_31200.
Dihydrofolate <=> Folate. Dihydrofolate + NADP+ <=> Folate + NADPH + H+ (R02236, EC 1.5.1.3). Catalysed by dihydrofolate reductase: I6G47_31200.
Tetrahydrobiopterin => 4a-Hydroxytetrahydrobiopterin. L-Phenylalanine + Tetrahydrobiopterin + Oxygen <=> L-Tyrosine + 4a-Hydroxytetrahydrobiopterin (R07211, EC 1.14.16.1). Catalysed by phenylalanine-4-hydroxylase: I6G47_18205.
4a-Hydroxytetrahydrobiopterin => Dihydrobiopterin. 4a-Hydroxytetrahydrobiopterin <=> Dihydrobiopterin + H2O (R04734, EC 4.2.1.96). Catalysed by 4a-hydroxytetrahydrobiopterin dehydratase: I6G47_29200.
7,8-Dihydrobiopterin => Tetrahydrobiopterin. Tetrahydrobiopterin + NADP+ <=> 7,8-Dihydrobiopterin + NADPH + H+ (R11765, EC 1.5.1.3). Catalysed by dihydrofolate reductase: I6G47_31200.
Molybdoenzyme molybdenum cofactor => Guanylyl molybdenum cofactor. Molybdoenzyme molybdenum cofactor + GTP <=> Guanylyl molybdenum cofactor + Diphosphate (R11581, EC 2.7.7.77). Catalysed by molybdenum cofactor guanylyltransferase: mobA (I6G47_31650).
Molybdoenzyme molybdenum cofactor => Cytidylyl molybdenum cofactor. Molybdoenzyme molybdenum cofactor + CTP <=> Cytidylyl molybdenum cofactor + Diphosphate (R11582, EC 2.7.7.76). Catalysed by molybdenum cofactor cytidylyltransferase: I6G47_04420.
Chorismate => 4-Amino-4-deoxychorismate. Chorismate + L-Glutamine <=> 4-Amino-4-deoxychorismate + L-Glutamate (R01716, EC 2.6.1.85). Catalysed by para-aminobenzoate synthetase component I: pabB (I6G47_15145).
4-Amino-4-deoxychorismate => 4-Aminobenzoate. 4-Amino-4-deoxychorismate <=> 4-Aminobenzoate + Pyruvate (R05553, EC 4.1.3.38). Catalysed by 4-amino-4-deoxychorismate lyase: I6G47_15140.
THF-polyglutamate <=> THF-polyglutamate. ATP + THF-polyglutamate(n) + L-Glutamate <=> ADP + Orthophosphate + THF-polyglutamate(n+1) (R04241, EC 6.3.2.17). Catalysed by dihydrofolate synthase / folylpolyglutamate synthase: folC.

Modules complete in this genome:
Tetrahydrofolate biosynthesis, GTP => THF (M00126)
Molybdenum cofactor biosynthesis, GTP => molybdenum cofactor (M00880)
PreQ1 biosynthesis, GTP => 7-Aminomethyl-7-deazaguanine (M00988)
